# thyroid hormone signaling pathway

Organism: Canis lupus familiaris
Source: Rat Genome Database Pathway Ontology annotations
Evidence codes: ISO sequence orthology

Thyroid hormone (TH) signaling pathway plays important roles in glucose and lipid metabolism. The TH receptors are nuclear receptors that once activated act as transcription factors. Low levels of TH stimulate the release of thyrotropin-releasing hormone (TRH) from the hypothalamus, in turn stimulating the secretion of thyroid-stimulating hormone (TSH) from the pituitary whose signaling then triggers TH production. TRH, TSH and TH signaling pathways are part of the hypothalamic-pituitary-thyroid (HPT) axis for which TH itself provides a negative regulatory loop.

Genes annotated directly (1):
- NCOA6 (nuclear receptor coactivator 6): ISO PMID:10866662

Identifier: PW:0000501
Synonyms: TH signaling pathway
Parent terms: is a signaling pathway pertinent to the brain and nervous system; is a tyrosine-based hormone signaling pathway
